Organism: Naegleria fowleri. Proteins placed by automatic annotation (unreviewed entries).

Member: tetrahydrofolate synthase (EC 6.3.2.17). Genes: FDP41_004386 (A0A6A5BHT7)
  (6S)-5,6,7,8-tetrahydrofolyl-(gamma-L-Glu)(n) + L-glutamate + ATP = (6S)-5,6,7,8-tetrahydrofolyl-(gamma-L-Glu)(n+1) + ADP + phosphate + H(+) [RHEA:10580]

Pathway: tetrahydrofolylpolyglutamate biosynthesis (cofactor biosynthesis) in Naegleria fowleri.
